Histidine biosynthesis in Geothrix oryzae Red222

Genome GCF_030295385.1 (Acidobacteriota); 10 of 11 orthologous groups present.

- PrsA, Phosphoribosylpyrophosphate synthetase (COG0462; EC 2.7.6.1): QUD34_RS12335 (WP_286354011.1, 315 aa)
- HisG, ATP phosphoribosyltransferase (COG0040; EC 2.4.2.17): QUD34_RS06480 (WP_286355784.1, 213 aa)
- HisI2, Phosphoribosyl-ATP pyrophosphohydrolase (COG0140; EC 3.6.1.31): QUD34_RS06490 (WP_286355786.1, 207 aa)
- HisI1, Phosphoribosyl-AMP cyclohydrolase (COG0139; EC 3.5.4.19): QUD34_RS06490 (WP_286355786.1, 207 aa)
- HisA, Phosphoribosylformimino-5-aminoimidazole carboxamide ribonucleotide (ProFAR) isomerase (COG0106; EC 5.3.1.16): QUD34_RS00335 (WP_286354592.1, 238 aa), QUD34_RS06500 (WP_286355788.1, 237 aa)
- HisF, Imidazole glycerol-phosphate, synthase subunit (COG0107; EC 4.3.2.10): QUD34_RS06495 (WP_286355787.1, 254 aa), QUD34_RS13160 (WP_286354171.1, 264 aa)
- HisH, Imidazole glycerol-phosphate synthase, glutamine amidotransferase subunit (COG0118; EC 4.3.2.10): QUD34_RS06505 (WP_286355789.1, 211 aa), QUD34_RS13155 (WP_286354170.1, 204 aa)
- HisB2, Imidazole glycerol-phosphate dehydratase (COG0131; EC 4.2.1.19): QUD34_RS06510 (WP_286355790.1, 194 aa)
- HisB1/GmhB, Histidinol phosphatase, HAD superfamily (COG0241; EC 3.1.3.15): QUD34_RS07900 (WP_286353145.1, 185 aa)
- HisD, Histidinol dehydrogenase (COG0141; EC 1.1.1.23): QUD34_RS06520 (WP_286355792.1, 459 aa)
Not found in this genome: HIS2 (COG1387)
